Gut microbiome atlas model msp_1291: Benzoate degradation
Organism: unclassified Clostridiales Family XIII. Incertae Sedis (metagenomic species pangenome msp_1291)
5 reactions.
The model file names no subsystems; reactions are grouped by the subsystem or pathway that their identifiers have in BiGG, VMH, KEGG or MetaCyc, so a group may be only a fragment of its pathway.

1. (S)-3-Hydroxybutanoyl-CoA:NADP+ oxidoreductase (rxn01452), EC 1.1.1.157
   NADPH + H+ + Acetoacetyl-CoA -> NADP + (S)-3-Hydroxybutyryl-CoA  (cytosol)

2. 2-hydroxymuconic semi-aldehyde (rxn01896), EC 3.7.1.9
   H2O + 2-Hydroxymuconic semialdehyde -> Formate + H+ + Oxopent-4-enoate  (cytosol)

3. Glutaconyl-1-CoA carboxy-lyase (rxn02169), EC 4.1.1.70
   H+ + Glutaconyl-1-CoA -> CO2 + Crotonyl-CoA  (cytosol)

4. 4-Carboxymuconolactone carboxy-lyase (rxn02483), EC 4.1.1.44
   H+ + 4-Carboxymuconolactone <-> CO2 + 3-oxoadipate-enol-lactone  (cytosol)

5. 4-Carboxymethylbut-3-en-4-olide enol-lactonohydrolase (rxn02144), EC 3.1.1.24
   H2O + 3-oxoadipate-enol-lactone -> H+ + 3-Oxoadipate  (cytosol)